L-tryptophan degradation via kynurenine pathway in Trichoderma simmonsii

Class: Amino-acid degradation. Proteins placed by automatic annotation (unreviewed entries).

Sub-pathway: L-kynurenine from L-tryptophan
Step 2 of 2: arylformamidase (EC 3.5.1.9). Genes: H0G86_012697 (A0A8G0LSY1), H0G86_007119 (A0A8G0PGT1)
  N-formyl-L-kynurenine + H2O = L-kynurenine + formate + H(+) [RHEA:13009]
